Peptidoglycan biosynthesis in Brevibacterium luteolum

Class: Cell wall biogenesis. Proteins placed by automatic annotation (unreviewed entries).

Member: D-alanine--D-alanine ligase (EC 6.3.2.4). Genes: ddl (CJ198_06320, A0A2N6PJP0)
  2 D-alanine + ATP = D-alanyl-D-alanine + ADP + phosphate + H(+) [RHEA:11224]
Member: UDP-N-acetylmuramate dehydrogenase (EC 1.3.1.98). Genes: murB (CJ198_05235, A0A2N6PJV6)
  UDP-N-acetyl-alpha-D-muramate + NADP(+) = UDP-N-acetyl-3-O-(1-carboxyvinyl)-alpha-D-glucosamine + NADPH + H(+) [RHEA:12248]
Member: UDP-N-acetylmuramoyl-L-alanine--D-glutamate ligase (EC 6.3.2.9). Genes: murD (CJ198_02860, A0A2N6PLB6)
  UDP-N-acetyl-alpha-D-muramoyl-L-alanine + D-glutamate + ATP = UDP-N-acetyl-alpha-D-muramoyl-L-alanyl-D-glutamate + ADP + phosphate + H(+) [RHEA:16429]
Member: UDP-N-acetylglucosamine 1-carboxyvinyltransferase (EC 2.5.1.7). Genes: murA (CJ198_06300, A0A2N6PJP7), murA (CJ198_00335, A0A2N6PK37)
  phosphoenolpyruvate + UDP-N-acetyl-alpha-D-glucosamine = UDP-N-acetyl-3-O-(1-carboxyvinyl)-alpha-D-glucosamine + phosphate [RHEA:18681]
Member: UDP-N-acetylmuramate--L-alanine ligase (EC 6.3.2.8). Genes: murC (CJ198_02845, A0A2N6PL98)
  UDP-N-acetyl-alpha-D-muramate + L-alanine + ATP = UDP-N-acetyl-alpha-D-muramoyl-L-alanine + ADP + phosphate + H(+) [RHEA:23372]
Member: UDP-N-acetylmuramoyl-L-alanyl-D-glutamate--2,6-diaminopimelate ligase (EC 6.3.2.13). Genes: murE (CJ198_02875, A0A2N6PLC1)
  UDP-N-acetyl-alpha-D-muramoyl-L-alanyl-D-glutamate + meso-2,6-diaminopimelate + ATP = UDP-N-acetyl-alpha-D-muramoyl-L-alanyl-gamma-D-glutamyl-meso-2,6-diaminopimelate + ADP + phosphate + H(+) [RHEA:23676]
Member: UDP-N-acetylmuramoyl-tripeptide--D-alanyl-D-alanine ligase (EC 6.3.2.10). Genes: murF (CJ198_02870, A0A2N6PLC8)
  D-alanyl-D-alanine + UDP-N-acetyl-alpha-D-muramoyl-L-alanyl-gamma-D-glutamyl-meso-2,6-diaminopimelate + ATP = UDP-N-acetyl-alpha-D-muramoyl-L-alanyl-gamma-D-glutamyl-meso-2,6-diaminopimeloyl-D-alanyl-D-alanine + ADP + phosphate + H(+) [RHEA:28374]
Member: phospho-N-acetylmuramoyl-pentapeptide-transferase (EC 2.7.8.13). Genes: mraY (CJ198_02865, A0A2N6PLB2)
  UDP-N-acetyl-alpha-D-muramoyl-L-alanyl-gamma-D-glutamyl-meso-2,6-diaminopimeloyl-D-alanyl-D-alanine + di-trans,octa-cis-undecaprenyl phosphate = di-trans,octa-cis-undecaprenyl diphospho-N-acetyl-alpha-D-muramoyl-L-alanyl-D-glutamyl-meso-2,6-diaminopimeloyl-D-alanyl-D-alanine + UMP [RHEA:28386]
Member: undecaprenyldiphospho-muramoylpentapeptide beta-N-acetylglucosaminyltransferase (EC 2.4.1.227). Genes: murG (CJ198_02850, A0A2N6PLC4)
  di-trans,octa-cis-undecaprenyl diphospho-N-acetyl-alpha-D-muramoyl-L-alanyl-D-glutamyl-meso-2,6-diaminopimeloyl-D-alanyl-D-alanine + UDP-N-acetyl-alpha-D-glucosamine = di-trans,octa-cis-undecaprenyl diphospho-[N-acetyl-alpha-D-glucosaminyl-(1->4)]-N-acetyl-alpha-D-muramoyl-L-alanyl-D-glutamyl-meso-2,6-diaminopimeloyl-D-alanyl-D-alanine + UDP + H(+) [RHEA:31227]
Other members. Genes: CJ198_04250 (A0A2N6PIN1)
